One subsystem of EMBL GEMs Cryptosporangium aurantiacum DSM 46144, a genome-scale metabolic model of Cryptosporangium aurantiacum DSM 46144: 14 reactions and 22 genes.
The model file names no subsystems; reactions are grouped by the subsystem or pathway that their identifiers have in BiGG, VMH, KEGG or MetaCyc, so a group may be only a fragment of its pathway.

1. Aspartate kinase, EC 2.7.2.4
   L-Aspartate + ATP ⇌ 4-Phospho-L-aspartate + ADP  (cytosol)
   Genes: WP_073254771.1

2. Aspartate-semialdehyde dehydrogenase, EC 1.2.1.11
   L-Aspartate 4-semialdehyde + NADP+ + Phosphate ⇌ 4-Phospho-L-aspartate + H+ + NADPH  (cytosol)
   Genes: WP_073254768.1

3. L-allo-threonine dehydrogenase, EC 1.1.1.381
   L-Allo-threonine + NADP+ ⇌ L-2-Amino-3-oxobutanoate + H+ + NADPH  (cytosol)
   Genes: WP_073262402.1 or WP_073264917.1

4. Homoserine dehydrogenase (NADPH), EC 1.1.1.3
   L-Homoserine + NADP+ ⇌ L-Aspartate 4-semialdehyde + H+ + NADPH  (cytosol)
   Genes: WP_073250221.1

5. Dihydrodipicolinate synthase
   L-Aspartate 4-semialdehyde + Pyruvate → 2,3-Dihydrodipicolinate + H+ + 2 H2O  (cytosol)
   Genes: WP_073251092.1 or WP_073252449.1

6. Dihydrodipicolinate reductase (NADPH), EC 1.3.1.26
   2,3-Dihydrodipicolinate + H+ + NADPH → NADP+ + 2,3,4,5-Tetrahydrodipicolinate  (cytosol)
   Genes: WP_073252065.1 or WP_084740297.1

7. Tetrahydrodipicolinate succinylase, EC 2.3.1.117
   H2O + Succinyl-CoA + 2,3,4,5-Tetrahydrodipicolinate → CoA + N-Succinyl-2-L-amino-6-oxoheptanedioate  (cytosol)
   Genes: WP_073259164.1

8. Succinyldiaminopimelate transaminase, EC 2.6.1.17
   2-Oxoglutarate + N-Succinyl-LL-2,6-diaminoheptanedioate ⇌ L-Glutamate + N-Succinyl-2-L-amino-6-oxoheptanedioate  (cytosol)
   Genes: WP_073250665.1 or WP_073258778.1

9. Homoserine kinase, EC 2.7.1.39
   ATP + L-Homoserine → ADP + H+ + O-Phospho-L-homoserine  (cytosol)
   Genes: WP_073252528.1

10. Threonine synthase, EC 4.2.3.1
   H2O + O-Phospho-L-homoserine → Phosphate + L-Threonine  (cytosol)
   Genes: WP_073250225.1 or WP_073254039.1

11. Succinyl-diaminopimelate desuccinylase, EC 3.5.1.18
   H2O + N-Succinyl-LL-2,6-diaminoheptanedioate → LL-2,6-Diaminoheptanedioate + Succinate  (cytosol)
   Genes: WP_073262629.1 or WP_084741455.1

12. Diaminopimelate epimerase, EC 5.1.1.7
   LL-2,6-Diaminoheptanedioate ⇌ Meso-2,6-Diaminoheptanedioate  (cytosol)
   Genes: WP_073251155.1

13. Diaminopimelate decarboxylase, EC 4.1.1.20
   Meso-2,6-Diaminoheptanedioate + H+ → CO2 + L-Lysine  (cytosol)
   Genes: WP_073250218.1 or WP_073254201.1

14. Lysine decarboxylase, EC 4.1.1.18
   H+ + L-Lysine → 1,5-Diaminopentane + CO2  (cytosol)
   Genes: WP_073260216.1 or WP_084742016.1

Genes: WP_073254768.1, WP_073254771.1, WP_073262402.1, WP_073264917.1, WP_073250218.1, WP_073254201.1, WP_073251155.1, WP_073252065.1, WP_084740297.1, WP_073251092.1, WP_073252449.1, WP_073250221.1, WP_073252528.1, WP_073260216.1, WP_084742016.1, WP_073262629.1, WP_084741455.1, WP_073250665.1, WP_073258778.1, WP_073259164.1, WP_073250225.1, WP_073254039.1

Subsystem: Threonine and Lysine Metabolism